L-leucine degradation I in Penicillium rubens
Subsystem of Prubens (Penicillium-GEMs), a genome-scale metabolic model of Penicillium rubens. It holds 5 reactions and 13 genes.
The model file names no subsystems; reactions are grouped by the subsystem or pathway that their identifiers have in BiGG, VMH, KEGG or MetaCyc, so a group may be only a fragment of its pathway.

reaction | equation | compartment | EC | gene rule | PMID
METHYLGLUTACONYL-COA-HYDRATASE-RXN: no name ENZRXN-23228 | (S)-3-hydroxy-3-methylglutaryl-CoA <=> H2O + 3-methylglutaconyl-CoA | CCO-CYTOSOL | - | PCH_Pc13g09810 | -
HYDROXYMETHYLGLUTARYL-COA-LYASE-RXN: no name ENZRXN-18451 | (S)-3-hydroxy-3-methylglutaryl-CoA => acetyl-CoA + acetoacetate | CCO-CYTOSOL | - | N7525_009841 or N7525_007535 | -
2KETO-4METHYL-PENTANOATE-DEHYDROG-RXN: 4-methyl-2-oxopentanoate dehydrogenase (acylating) | NAD+ + CoA + 4-methyl-2-oxopentanoate => isovaleryl-CoA + NADH + CO2 | CCO-CYTOSOL | - | (PCH_Pc12g08790) and (PCH_Pc22g05180) and (N7525_008904) and (N7525_001458) | -
RXN0-2301: no name ENZRXN-12263 | isovaleryl-CoA + H+ + an oxidized electron-transfer flavoprotein => 3-methylcrotonyl-CoA + a reduced electron-transfer flavoprotein | CCO-CYTOSOL | - | N7525_008419 | -
METHYLCROTONYL-COA-CARBOXYLASE-RXN: no name ENZRXN-10221 | ATP + 3-methylcrotonyl-CoA + hydrogencarbonate => 3-methylglutaconyl-CoA + H+ + ADP + phosphate | CCO-CYTOSOL | - | (N7525_008423 or N7525_007532 or N7525_009356) and (N7525_008418 or PCH_Pc21g09460) | -